Organism: Selaginella moellendorffii
Source: MapMan bin assignment (PLAZA 5.0)

Genes assigned to this bin (1):
- SMO358G0175

MapMan bin: Protein homeostasis > ubiquitin-proteasome system > N-degron pathways > Pro/N-degron pathway > GID ubiquitination complex > ubiquitin ligase component GID2
Identifier: 19.2.1.3.1.2
Parent bin: Protein homeostasis > ubiquitin-proteasome system > N-degron pathways > Pro/N-degron pathway > GID ubiquitination complex
